A KEGG organism pathway
Organism: Pseudomonas entomophila (Prokaryotes > Bacteria > other Gammaproteobacteria > Pseudomonas)
Derived from the reference map by orthology, which does not show that the pathway is active here.

Reaction sequence 1:
1. Chorismate <=> 4-Hydroxybenzoate. 4-Hydroxybenzoate + Pyruvate <=> Chorismate (R01302, EC 4.1.3.40). Catalysed by chorismate lyase: PSEEN4753, PSEEN5461.
2. 4-Hydroxybenzoate + all-trans-Polyprenyl diphosphate => 4-Hydroxy-3-polyprenylbenzoate. all-trans-Polyprenyl diphosphate + 4-Hydroxybenzoate <=> 4-Hydroxy-3-polyprenylbenzoate + Diphosphate (R05000, EC 2.5.1.39). Catalysed by 4-hydroxybenzoate polyprenyltransferase: ubiA (PSEEN5462).
3. 4-Hydroxy-3-polyprenylbenzoate => 2-Polyprenylphenol. 2-Polyprenylphenol + CO2 <=> 4-Hydroxy-3-polyprenylbenzoate (R04985, EC 4.1.1.98). Catalysed by 4-hydroxy-3-polyprenylbenzoate decarboxylase: ubiD (PSEEN5330); flavin prenyltransferase: ubiX (PSEEN0637).
4. 2-Polyprenylphenol => 2-Polyprenyl-6-hydroxyphenol. 2-Polyprenylphenol + NADPH + H+ + Oxygen <=> 2-Polyprenyl-6-hydroxyphenol + NADP+ + H2O (R08768, EC 1.14.13.240). Catalysed by 2-polyprenylphenol 6-hydroxylase: ubiF (PSEEN5312).
5. 2-Polyprenyl-6-hydroxyphenol => 2-Polyprenyl-6-methoxyphenol. 2-Polyprenyl-6-hydroxyphenol + S-Adenosyl-L-methionine <=> 2-Polyprenyl-6-methoxyphenol + S-Adenosyl-L-homocysteine (R08769, EC 2.1.1.222). Catalysed by 2-polyprenyl-6-hydroxyphenyl methylase / 3-demethylubiquinone-9 3-methyltransferase: ubiG (PSEEN1484).
6. 2-Polyprenyl-6-methoxyphenol => 2-Methoxy-6-all-trans-polyprenyl-1,4-benzoquinol. 2-Polyprenyl-6-methoxyphenol + Oxygen <=> 2-Methoxy-6-all-trans-polyprenyl-1,4-benzoquinol + H2O (R12658, EC 1.14.13.-). Catalysed by 2-octaprenyl-6-methoxyphenol hydroxylase: ubiH (PSEEN5314).
7. 2-Methoxy-6-all-trans-polyprenyl-1,4-benzoquinol => 5-Methoxy-2-methyl-3-(all-trans-polyprenyl)benzene-1,4-diol. S-Adenosyl-L-methionine + 2-Methoxy-6-all-trans-polyprenyl-1,4-benzoquinol <=> S-Adenosyl-L-homocysteine + 5-Methoxy-2-methyl-3-(all-trans-polyprenyl)benzene-1,4-diol (R09737, EC 2.1.1.201). Catalysed by demethylmenaquinone methyltransferase / 2-methoxy-6-polyprenyl-1,4-benzoquinol methylase: ubiE (PSEEN5073).
8. 5-Methoxy-2-methyl-3-(all-trans-polyprenyl)benzene-1,4-diol => 3-Demethylubiquinol. 5-Methoxy-2-methyl-3-(all-trans-polyprenyl)benzene-1,4-diol + Reduced acceptor + Oxygen <=> 3-Demethylubiquinol + Acceptor + H2O (R12067, EC 1.14.99.60). Catalysed by 3-demethoxyubiquinol 3-hydroxylase: PSEEN0455.
9. 3-Demethylubiquinol => Ubiquinol. S-Adenosyl-L-methionine + 3-Demethylubiquinol <=> S-Adenosyl-L-homocysteine + Ubiquinol (R12657, EC 2.1.1.64). Catalysed by 2-polyprenyl-6-hydroxyphenyl methylase / 3-demethylubiquinone-9 3-methyltransferase: ubiG.

Further reactions:
  Chorismate <=> Isochorismate (R01717, EC 5.4.4.2). Catalysed by isochorismate synthase: pmsC (PSEEN2504).
  Demethylmenaquinol => Menaquinol. Demethylmenaquinol + S-Adenosyl-L-methionine <=> Menaquinol + S-Adenosyl-L-homocysteine (R09736, EC 2.1.1.163). Catalysed by demethylmenaquinone methyltransferase / 2-methoxy-6-polyprenyl-1,4-benzoquinol methylase: ubiE.
  Phylloquinone => Phylloquinol. Phylloquinone + NADH + H+ <=> Phylloquinol + NAD+ (R03816, EC 1.6.5.2). Catalysed by NAD(P)H dehydrogenase (quinone): PSEEN2157, PSEEN2559, PSEEN3245; NAD(P)H dehydrogenase (quinone): PSEEN1353.
  Links 2-Polyprenyl-3-methyl-6-methoxy-1,4-benzoquinone and 2-Polyprenyl-3-methyl-5-hydroxy-6-methoxy-1,4-benzoquinone. 2-Polyprenyl-3-methyl-6-methoxy-1,4-benzoquinone + Reduced acceptor + Oxygen <=> 2-Polyprenyl-3-methyl-5-hydroxy-6-methoxy-1,4-benzoquinone + Acceptor + H2O (R08775, EC 1.14.13.-). Catalysed by 3-demethoxyubiquinol 3-hydroxylase: PSEEN0455.
  Menaquinone => Menaquinol. Menaquinone + H+ + NADH <=> Menaquinol + NAD+ (R02964, EC 1.6.5.2). Catalysed by NAD(P)H dehydrogenase (quinone): PSEEN2157, PSEEN2559, PSEEN3245; NAD(P)H dehydrogenase (quinone): PSEEN1353.
  3-(4-Hydroxyphenyl)pyruvate => Homogentisate. 3-(4-Hydroxyphenyl)pyruvate + Oxygen <=> Homogentisate + CO2 (R02521, EC 1.13.11.27). Catalysed by 4-hydroxyphenylpyruvate dioxygenase: hpd (PSEEN3054).
  4-Hydroxybenzoyl-CoA => 4-Hydroxybenzoate. 4-Hydroxybenzoyl-CoA + H2O <=> 4-Hydroxybenzoate + CoA (R01301, EC 3.1.2.23). Catalysed by 4-hydroxybenzoyl-CoA thioesterase: PSEEN4091.
  2-Polyprenyl-6-methoxyphenol + Oxygen <=> 2-Polyprenyl-6-methoxy-1,4-benzoquinone + H2O (R08773, EC 1.14.13.-). Catalysed by 2-octaprenyl-6-methoxyphenol hydroxylase: ubiH.
  2-Polyprenyl-6-methoxy-1,4-benzoquinone + S-Adenosyl-L-methionine <=> 2-Polyprenyl-3-methyl-6-methoxy-1,4-benzoquinone + S-Adenosyl-L-homocysteine (R08774). Catalysed by demethylmenaquinone methyltransferase / 2-methoxy-6-polyprenyl-1,4-benzoquinol methylase: ubiE.

The pathway described above: Ubiquinone and other terpenoid-quinone biosynthesis - Pseudomonas entomophila
KEGG pathway pen00130
Class: Metabolism > Metabolism of cofactors and vitamins

Ubiquinone (UQ), also called coenzyme Q, and plastoquinone (PQ) are electron carriers in oxidative phosphorylation and photosynthesis, respectively. The quinoid nucleus of ubiquinone is derived from the shikimate pathway; 4-hydroxybenzoate is directly formed from chorismate in bacteria, while it can be formed from either chorismate or tyrosine in yeast. The following biosynthesis of terpenoid moiety involves reactions of prenylation, decarboxylation, and three hydroxylations alternating with three methylations. The order of these reactions are somewhat different between bacteria and yeast. Phylloquinone (vitamin K1), menaquinone (vitamin K2), and tocopherol (vitamin E) are fat-soluble vitamins. Phylloquinone is a compound present in all photosynthetic plants serving as a cofactor for photosystem I-mediated electron transport. Menaquinone is an obligatory component of the electron-transfer pathway in bacteria.

Modules complete in this genome:
  Ubiquinone biosynthesis, prokaryotes, chorismate (+ polyprenyl-PP) => ubiquinol (M00117)
